One subsystem of EMBL GEMs Cecembia lonarensis LW9, a genome-scale metabolic model of Cecembia lonarensis LW9: 4 reactions and 6 genes.
The model file names no subsystems; reactions are grouped by the subsystem or pathway that their identifiers have in BiGG, VMH, KEGG or MetaCyc, so a group may be only a fragment of its pathway.

1. Methylglyoxal synthase, EC 4.2.3.3
   Dihydroxyacetone phosphate -> Methylglyoxal + Phosphate  (cytosol)
   Genes: WP_009184108.1 (can also be spontaneous)

2. Aldose reductase (methylglyoxal), EC 1.1.1.-
   H+ + Methylglyoxal + Nicotinamide adenine dinucleotide phosphate - reduced -> Acetol + Nicotinamide adenine dinucleotide phosphate  (cytosol)
   Genes: WP_009185187.1 or WP_009185661.1

3. Lactoylglutathione lyase, EC 4.4.1.5
   Reduced glutathione + Methylglyoxal -> (R)-S-Lactoylglutathione  (cytosol)
   Genes: WP_009186914.1

4. Hydroxyacylglutathione hydrolase, EC 3.1.2.6
   H2O + (R)-S-Lactoylglutathione -> Reduced glutathione + H+ + D-Lactate  (cytosol)
   Genes: WP_009184868.1 or WP_040400499.1

Subsystem: Methylglyoxal Metabolism